# FFAR2
Organism: Homo sapiens
Modification: phosphorylation
Evidence: text mining, prediction, high-throughput screens or automatic expansion of pathway diagrams; not curated as such by hand; the effect may be indirect
Protein name: Free fatty acid receptor 2

Proteins and sites reported downstream:
- PRKCE: Thr566 [Sparser; PMID 17434141]; Ser729 [Sparser; PMID 17434141]